Glycolysis in Persephonella hydrogeniphila

Class: Carbohydrate degradation. Proteins placed by automatic annotation (unreviewed entries).

Sub-pathway: D-glyceraldehyde 3-phosphate and glycerone phosphate from D-glucose
Step 2 of 4: glucose-6-phosphate isomerase (EC 5.3.1.9). Genes: pgi (SAMN06265182_1044, A0A285NG16)
  alpha-D-glucose 6-phosphate = beta-D-fructose 6-phosphate [RHEA:11816]
Step 3 of 4: 6-phosphofructokinase (EC 2.7.1.11). Genes: pfkA (SAMN06265182_1398, A0A285NGU0)
  beta-D-fructose 6-phosphate + ATP = beta-D-fructose 1,6-bisphosphate + ADP + H(+) [RHEA:16109]

Sub-pathway: D-glyceraldehyde 3-phosphate from glycerone phosphate
Step 1 of 1: triose-phosphate isomerase (EC 5.3.1.1). Genes: tpiA (SAMN06265182_0273, A0A285N0R7)
  D-glyceraldehyde 3-phosphate = dihydroxyacetone phosphate [RHEA:18585]

Sub-pathway: pyruvate from D-glyceraldehyde 3-phosphate
Step 2 of 5: phosphoglycerate kinase (EC 2.7.2.3). Genes: pgk (SAMN06265182_1542, A0A285NKK2)
  (2R)-3-phosphoglycerate + ATP = (2R)-3-phospho-glyceroyl phosphate + ADP [RHEA:14801]
Step 3 of 5: phosphoglycerate mutase (2,3-diphosphoglycerate-dependent) (EC 5.4.2.11); phosphoglycerate mutase (2,3-diphosphoglycerate-independent) (EC 5.4.2.12). Genes: gpmA (SAMN06265182_0272, A0A285N4V9)
  (2R)-2-phosphoglycerate = (2R)-3-phosphoglycerate [RHEA:15901]
Step 4 of 5: phosphopyruvate hydratase (EC 4.2.1.11). Genes: eno (SAMN06265182_0395, A0A285N3U4)
  (2R)-2-phosphoglycerate = phosphoenolpyruvate + H2O [RHEA:10164]
Step 5 of 5: pyruvate kinase (EC 2.7.1.40). Genes: SAMN06265182_1508 (A0A285NJT3)
  pyruvate + ATP = phosphoenolpyruvate + ADP + H(+) [RHEA:18157]
